A KEGG organism pathway
Organism: Streptococcus sanguinis (Prokaryotes > Bacteria > Bacilli > Streptococcus)
Derived from the reference map by orthology, which does not show that the pathway is active here.

## Reaction sequence 1
(1) L-Glutamate => L-Glutamyl 5-phosphate. ATP + L-Glutamate <=> ADP + L-Glutamyl 5-phosphate (R00239, EC 2.7.2.11). Catalysed by glutamate 5-kinase: proB (SSA_1072).
(2) L-Glutamyl 5-phosphate => L-Glutamate 5-semialdehyde. L-Glutamate 5-semialdehyde + Orthophosphate + NADP+ <=> L-Glutamyl 5-phosphate + NADPH + H+ (R03313, EC 1.2.1.41). Catalysed by glutamate-5-semialdehyde dehydrogenase: proA (SSA_1073).
(3) L-Glutamate 5-semialdehyde <=> (S)-1-Pyrroline-5-carboxylate. L-Glutamate 5-semialdehyde <=> (S)-1-Pyrroline-5-carboxylate + H2O (R03314). Non-enzymatic.
(4) (S)-1-Pyrroline-5-carboxylate <=> L-Proline. L-Proline + NADP+ <=> (S)-1-Pyrroline-5-carboxylate + NADPH + H+ (R01251, EC 1.5.1.2). Catalysed by pyrroline-5-carboxylate reductase: proC (SSA_1074).

## Further reactions
  (S)-1-Pyrroline-5-carboxylate <=> L-Proline. L-Proline + NAD+ <=> (S)-1-Pyrroline-5-carboxylate + NADH + H+ (R01248, EC 1.5.1.2). Catalysed by pyrroline-5-carboxylate reductase: proC.
  L-1-Pyrroline-3-hydroxy-5-carboxylate => Hydroxyproline. Hydroxyproline + NAD+ <=> L-1-Pyrroline-3-hydroxy-5-carboxylate + NADH + H+ (R03291, EC 1.5.1.2). Catalysed by pyrroline-5-carboxylate reductase: proC.
  L-1-Pyrroline-3-hydroxy-5-carboxylate => Hydroxyproline. Hydroxyproline + NADP+ <=> L-1-Pyrroline-3-hydroxy-5-carboxylate + NADPH + H+ (R03293, EC 1.5.1.2). Catalysed by pyrroline-5-carboxylate reductase: proC.
  Peptide => L-Proline. Peptide + H2O <=> L-Proline + Peptide (R00135, EC 3.4.11.5). Catalysed by proline iminopeptidase: SSA_1480.

Name of this pathway: Arginine and proline metabolism - Streptococcus sanguinis
KEGG pathway ssa00330
Class: Metabolism > Amino acid metabolism

## Modules complete in this genome
  Proline biosynthesis, glutamate => proline (M00015)
